Pathway: Sphingolipid metabolism - Cutibacterium avidum
KEGG pathway pra00600
Organism: Cutibacterium avidum (Prokaryotes > Bacteria > Actinomycetota > Cutibacterium)
Genes are placed on KEGG's reference pathway by orthology. The organism may not use every step.
Class: Metabolism > Lipid metabolism

## Reactions
- Lactosylceramide => Glucosylceramide. Lactosylceramide + H2O <=> Glucosylceramide + D-Galactose (R03355, EC 3.2.1.23). Catalysed by beta-galactosidase: PALO_02445.
- Gangliotriaosylceramide-II3 sulfate => Lactosylceramide sulfate. Gangliotriaosylceramide-II3 sulfate + H2O <=> Lactosylceramide sulfate + N-Acetyl-D-galactosamine (R12963, EC 3.2.1.52). Catalysed by hexosaminidase: PALO_10230.
- Globoside => alpha-D-Galactosyl-(1->4)-beta-D-galactosyl-(1->4)-beta-D-glucosyl-(1<->1)-ceramide. alpha-D-Galactosyl-(1->4)-beta-D-galactosyl-(1->4)-beta-D-glucosyl-(1<->1)-ceramide + N-Acetyl-D-galactosamine <=> Globoside + H2O (R04184, EC 3.2.1.52). Catalysed by hexosaminidase: PALO_10230.
- N-Acetyl-D-galactosaminyl-(N-acetylneuraminyl)-D-galactosyl-D-glucosylceramide => GM3. N-Acetyl-D-galactosaminyl-(N-acetylneuraminyl)-D-galactosyl-D-glucosylceramide + H2O <=> GM3 + N-Acetyl-D-galactosamine (R04586, EC 3.2.1.52). Catalysed by hexosaminidase: PALO_10230.
- GA2 => Lactosylceramide. GA2 + H2O <=> Lactosylceramide + N-Acetyl-D-galactosamine (R03492, EC 3.2.1.52). Catalysed by hexosaminidase: PALO_10230.
